Organism: Pseudorhodoferax soli. Proteins placed by automatic annotation (unreviewed entries).

Sub-pathway: N-formimidoyl-L-glutamate from L-histidine
Step 1 of 3: histidine ammonia-lyase (EC 4.3.1.3). Genes: hutH (DES41_1014, A0A368Y5E1)
  L-histidine = trans-urocanate + NH4(+) [RHEA:21232]
Step 2 of 3: urocanate hydratase (EC 4.2.1.49). Genes: hutU (DES41_1013, A0A368Y560)
  4-imidazolone-5-propanoate = trans-urocanate + H2O [RHEA:13101]
Step 3 of 3: imidazolonepropionase (EC 3.5.2.7). Genes: hutI (DES41_107429, A0A368XSB6)
  4-imidazolone-5-propanoate + H2O = N-formimidoyl-L-glutamate [RHEA:23660]

Pathway: L-histidine degradation into L-glutamate (amino-acid degradation) in Pseudorhodoferax soli.
